Organism: Sanguibacter keddieii DSM 10542. Proteins placed by automatic annotation (unreviewed entries).

Sub-pathway: L-homocysteine from S-adenosyl-L-homocysteine
Step 1 of 1: adenosylhomocysteinase (EC 3.13.2.1). Genes: ahcY (Sked_09210, D1BC91)
  S-adenosyl-L-homocysteine + H2O = L-homocysteine + adenosine [RHEA:21708]

Pathway: L-homocysteine biosynthesis (amino-acid biosynthesis) in Sanguibacter keddieii DSM 10542.
